Pathway: Mycolic acid biosynthesis - Mycolicibacterium alvei
KEGG pathway malv00074
Organism: Mycolicibacterium alvei (Prokaryotes > Bacteria > Actinomycetota > Mycolicibacterium)
The steps and any description are KEGG's general ones. This genome's genes are matched to them by orthology.
Only part of this genome's gene assignments is listed here.
Class: Metabolism > Lipid metabolism

Mycolic acids are alpha-alkyl, beta-hydroxy long-chain fatty acids, which are essential components of the cell walls of mycobacteria and related bacteria such as Nocardia and Rhodococcus. The structures of mycolic acids are composed of a meromycolic chain and an alpha-branch. Functional groups and carbon chain lengths vary depending on the genus, species and strain levels of bacteria. Corynebacteria also synthesize mycolic acids, called corynomycolic acids, which are shorter and less modified than mycobacterial mycolic acids. In mycobacteria, the biosynthetic pathway starts with de novo synthesis and elongation of fatty acids by FAS I and FAS II, respectively. FAS II products undergo further elongation, desaturation and modification to produce meromycolic acids, while carboxylation of very-long-chain acyl-CoA further elongated by FAS I yields carboxyacyl-CoA (alpha-branch). Mycolic beta-ketoester formed by condensation of the activated meromycolic chain and the carboxylated acyl chain, upon reduction, leads to the mature mycolate, TMM (trehalose monomycolate). Mycolyltransferase (Ag85) then catalyzes the transfer of a mycolate from TMM to the cell wall arabinogalactan and to other TMMs to form mAGP and TDM (trehalose dimycolate), respectively.

## Mycolic acid biosynthesis, meromycolic acid + alpha-carboxyacyl-CoA + trehalose => TMM => TDM/mAGP/GMM (module M00887, complete in this genome)
1) Very-long-chain acyl-CoA => Very-long-chain alpha-carboxyacyl-CoA. ATP + Very-long-chain acyl-CoA + HCO3- <=> ADP + Orthophosphate + Very-long-chain alpha-carboxyacyl-CoA (R13256, EC 6.4.1.-). Catalysed by acetyl-CoA/propionyl-CoA/long-chain acyl-CoA carboxylase, biotin carboxylase, biotin carboxyl carrier protein: bccA (MALV_19970); propionyl-CoA/long-chain acyl-CoA carboxylase carboxyl transferase subunit: MALV_19910; acyl-CoA carboxylase epsilon subunit: MALV_19920.
2) New starting compound: Meromycolic acid => Meromycoloyl-[acp Pks13]. ATP + Meromycolic acid + Acyl-carrier protein <=> AMP + Diphosphate + Meromycoloyl-[acp Pks13] (R13274, EC 6.2.1.-). Catalysed by fatty acyl-AMP ligase FadD32: MALV_38680.
3) Meromycoloyl-[acp Pks13] + Very-long-chain alpha-carboxyacyl-CoA + alpha,alpha-Trehalose => Trehalose mycolic-beta-ketoester. Meromycoloyl-[acp] + Very-long-chain alpha-carboxyacyl-CoA + alpha,alpha-Trehalose <=> Trehalose mycolic-beta-ketoester + CoA + CO2 + Acyl-carrier protein (R13275). Catalysed by polyketide synthase 13: MALV_38690.
4) Trehalose mycolic-beta-ketoester => Trehalose monomycolate. Trehalose monomycolate + NADP+ <=> Trehalose mycolic-beta-ketoester + NADPH + H+ (R13276). Catalysed by mycolic acid reductase: MALV_53900.
5) Trehalose monomycolate => Trehalose dimycolate. 2 Trehalose monomycolate <=> alpha,alpha-Trehalose + Trehalose dimycolate (R13277, EC 2.3.1.122). Catalysed by diacylglycerol O-acyltransferase / trehalose O-mycolyltransferase / mycolyltransferase Ag85: MALV_06560, fbpB (MALV_18100), MALV_37110, MALV_38640.
6) From the product of step 4: Trehalose monomycolate => mAGP. Trehalose monomycolate + AGP <=> alpha,alpha-Trehalose + mAGP (R13278, EC 2.3.1.-). Catalysed by diacylglycerol O-acyltransferase / trehalose O-mycolyltransferase / mycolyltransferase Ag85: MALV_06560, fbpB, MALV_37110, MALV_38640.
7) From the product of step 4: Trehalose monomycolate + D-Glucose => Glucose monomycolate. Trehalose monomycolate + D-Glucose <=> alpha,alpha-Trehalose + Glucose monomycolate (R13280, EC 2.3.1.-). Catalysed by diacylglycerol O-acyltransferase / trehalose O-mycolyltransferase / mycolyltransferase Ag85: MALV_06560, fbpB, MALV_37110, MALV_38640.

## Meromycolic acid biosynthesis, initiation and elongation FAS II (KasA and KasB) (module M00886, partly present)
1) Acetyl-CoA => Malonyl-CoA. ATP + Acetyl-CoA + HCO3- <=> ADP + Orthophosphate + Malonyl-CoA (R00742, EC 6.4.1.2). Catalysed by acetyl-CoA/propionyl-CoA/long-chain acyl-CoA carboxylase, biotin carboxylase, biotin carboxyl carrier protein: bccA; acetyl-CoA/propionyl-CoA carboxylase carboxyl transferase subunit: MALV_02260.
2) Malonyl-CoA + Acyl-carrier protein => Malonyl-[acyl-carrier protein]. Malonyl-CoA + Acyl-carrier protein <=> CoA + Malonyl-[acyl-carrier protein] (R01626, EC 2.3.1.39, 2.3.1.-). Catalysed by [acyl-carrier-protein] S-malonyltransferase: fabD (MALV_02300), MALV_24710; fatty acid synthase, bacteria type: MALV_53740.
3) Long-chain acyl-CoA + Malonyl-[acyl-carrier protein] => Long-chain 3-oxoacyl-[acyl-carrier protein]. Reaction R13257.
4) From the product of step 2: Long-chain acyl-[acyl-carrier protein] + Malonyl-[acyl-carrier protein] => Long-chain 3-oxoacyl-[acyl-carrier protein]. Long-chain acyl-[acyl-carrier protein] + Malonyl-[acyl-carrier protein] <=> Long-chain 3-oxoacyl-[acyl-carrier protein] + CO2 + Acyl-carrier protein (R13258, EC 2.3.1.293). Catalysed by meromycolic acid 3-oxoacyl-[acyl-carrier protein] synthase I: MALV_02280.
5) Long-chain 3-oxoacyl-[acyl-carrier protein] => Long-chain (3R)-3-hydroxyacyl-[acyl-carrier protein]. Long-chain (3R)-3-hydroxyacyl-[acyl-carrier protein] + NADP+ <=> Long-chain 3-oxoacyl-[acyl-carrier protein] + NADPH + H+ (R13259, EC 1.1.1.-). Catalysed by meromycolic acid 3-oxoacyl-[acyl-carrier protein] reductase: fabG_1 (MALV_10040).
6) Long-chain (3R)-3-hydroxyacyl-[acyl-carrier protein] => Long-chain trans-2-enoyl-[acyl-carrier protein]. Long-chain (3R)-3-hydroxyacyl-[acyl-carrier protein] <=> Long-chain trans-2-enoyl-[acyl-carrier protein] + H2O (R13260, EC 4.2.1.-). Catalysed by meromycolic acid (3R)-3-hydroxyacyl-[acyl-carrier protein] dehydratase HadA: MALV_24920; meromycolic acid (3R)-3-hydroxyacyl-[acyl-carrier protein] dehydratase HadB: MALV_24910; meromycolic acid (3R)-3-hydroxyacyl-[acyl-carrier protein] dehydratase HadAB: MALV_36480.
7) Long-chain trans-2-enoyl-[acyl-carrier protein] => Long-chain acyl-[acyl-carrier protein]. Long-chain acyl-[acyl-carrier protein] + NAD+ <=> Long-chain trans-2-enoyl-[acyl-carrier protein] + NADH + H+ (R13261, EC 1.3.1.118). Catalysed by meromycolic acid enoyl-[acyl-carrier protein] reductase: inhA (MALV_10030).
8) From the product of step 2: Very-long-chain acyl-[acyl-carrier protein] + Malonyl-[acyl-carrier protein] => Very-long-chain 3-oxoacyl-[acyl-carrier protein]. Very-long-chain acyl-[acyl-carrier protein] + Malonyl-[acyl-carrier protein] <=> Very-long-chain 3-oxoacyl-[acyl-carrier protein] + CO2 + Acyl-carrier protein (R13262, EC 2.3.1.293). Catalysed by meromycolic acid 3-oxoacyl-[acyl-carrier protein] synthase I: MALV_02280.
9) Very-long-chain 3-oxoacyl-[acyl-carrier protein] => Very-long-chain (3R)-3-hydroxyacyl-[acyl-carrier protein]. Very-long-chain (3R)-3-hydroxyacyl-[acyl-carrier protein] + NADP+ <=> Very-long-chain 3-oxoacyl-[acyl-carrier protein] + NADPH + H+ (R13263, EC 1.1.1.-). Catalysed by meromycolic acid 3-oxoacyl-[acyl-carrier protein] reductase: fabG_1.
10) Very-long-chain (3R)-3-hydroxyacyl-[acyl-carrier protein] => Very-long-chain trans-2-enoyl-[acyl-carrier protein]. Very-long-chain (3R)-3-hydroxyacyl-[acyl-carrier protein] <=> Very-long-chain trans-2-enoyl-[acyl-carrier protein] + H2O (R13264, EC 4.2.1.-). Catalysed by meromycolic acid (3R)-3-hydroxyacyl-[acyl-carrier protein] dehydratase HadA: MALV_24920; meromycolic acid (3R)-3-hydroxyacyl-[acyl-carrier protein] dehydratase HadB: MALV_24910; meromycolic acid (3R)-3-hydroxyacyl-[acyl-carrier protein] dehydratase HadAB: MALV_36480.
11) Very-long-chain trans-2-enoyl-[acyl-carrier protein] => Very-long-chain acyl-[acyl-carrier protein]. Very-long-chain acyl-[acyl-carrier protein] + NAD+ <=> Very-long-chain trans-2-enoyl-[acyl-carrier protein] + NADH + H+ (R13265, EC 1.3.1.118). Catalysed by meromycolic acid enoyl-[acyl-carrier protein] reductase: inhA.
12) From the product of step 2: Ultra-long-chain mono-unsaturated acyl-[acyl-carrier protein] + Malonyl-[acyl-carrier protein] => Ultra-long-chain mono-unsaturated 3-oxo-fatty acyl-[acyl-carrier protein]. Ultra-long-chain mono-unsaturated acyl-[acyl-carrier protein] + Malonyl-[acyl-carrier protein] <=> Ultra-long-chain mono-unsaturated 3-oxo-fatty acyl-[acyl-carrier protein] + CO2 + Acyl-carrier protein (R13266, EC 2.3.1.293). Catalysed by meromycolic acid 3-oxoacyl-[acyl-carrier protein] synthase I: MALV_02280.
13) Ultra-long-chain mono-unsaturated 3-oxo-fatty acyl-[acyl-carrier protein] => Ultra-long-chain mono-unsaturated (3R)-3-hydroxyacyl-[acyl-carrier protein]. Ultra-long-chain mono-unsaturated (3R)-3-hydroxyacyl-[acyl-carrier protein] + NADP+ <=> Ultra-long-chain mono-unsaturated 3-oxo-fatty acyl-[acyl-carrier protein] + NADPH + H+ (R13267, EC 1.1.1.-). Catalysed by meromycolic acid 3-oxoacyl-[acyl-carrier protein] reductase: fabG_1.
14) Ultra-long-chain mono-unsaturated (3R)-3-hydroxyacyl-[acyl-carrier protein] => Ultra-long-chain mono-unsaturated trans-2-enoyl-[acyl-carrier protein]. Ultra-long-chain mono-unsaturated (3R)-3-hydroxyacyl-[acyl-carrier protein] <=> Ultra-long-chain mono-unsaturated trans-2-enoyl-[acyl-carrier protein] + H2O (R13268, EC 4.2.1.-). Catalysed by meromycolic acid (3R)-3-hydroxyacyl-[acyl-carrier protein] dehydratase HadA: MALV_24920; meromycolic acid (3R)-3-hydroxyacyl-[acyl-carrier protein] dehydratase HadB: MALV_24910; meromycolic acid (3R)-3-hydroxyacyl-[acyl-carrier protein] dehydratase HadAB: MALV_36480.
15) Ultra-long-chain mono-unsaturated trans-2-enoyl-[acyl-carrier protein] => Ultra-long-chain mono-unsaturated acyl-[acyl-carrier protein]. Ultra-long-chain mono-unsaturated acyl-[acyl-carrier protein] + NAD+ <=> Ultra-long-chain mono-unsaturated trans-2-enoyl-[acyl-carrier protein] + NADH + H+ (R13269, EC 1.3.1.118). Catalysed by meromycolic acid enoyl-[acyl-carrier protein] reductase: inhA.
16) From the product of step 2: Ultra-long-chain di-unsaturated acyl-[acyl-carrier protein] + Malonyl-[acyl-carrier protein] => Ultra-long-chain di-unsaturated 3-oxo-fatty acyl-[acyl-carrier protein]. Ultra-long-chain di-unsaturated acyl-[acyl-carrier protein] + Malonyl-[acyl-carrier protein] <=> Ultra-long-chain di-unsaturated 3-oxo-fatty acyl-[acyl-carrier protein] + CO2 + Acyl-carrier protein (R13270, EC 2.3.1.294). Catalysed by meromycolic acid 3-oxoacyl-[acyl-carrier protein] synthase II: MALV_02270.
17) Ultra-long-chain di-unsaturated 3-oxo-fatty acyl-[acyl-carrier protein] => Ultra-long-chain di-unsaturated (3R)-3-hydroxyacyl-[acyl-carrier protein]. Ultra-long-chain di-unsaturated (3R)-3-hydroxyacyl-[acyl-carrier protein] + NADP+ <=> Ultra-long-chain di-unsaturated 3-oxo-fatty acyl-[acyl-carrier protein] + NADPH + H+ (R13271, EC 1.1.1.-). Catalysed by meromycolic acid 3-oxoacyl-[acyl-carrier protein] reductase: fabG_1.
18) Ultra-long-chain di-unsaturated (3R)-3-hydroxyacyl-[acyl-carrier protein] => Ultra-long-chain di-unsaturated trans-2-enoyl-[acyl-carrier protein]. Ultra-long-chain di-unsaturated (3R)-3-hydroxyacyl-[acyl-carrier protein] <=> Ultra-long-chain di-unsaturated trans-2-enoyl-[acyl-carrier protein] + H2O (R13272, EC 4.2.1.-). Catalysed by meromycolic acid (3R)-3-hydroxyacyl-[acyl-carrier protein] dehydratase HadB: MALV_24910; meromycolic acid (3R)-3-hydroxyacyl-[acyl-carrier protein] dehydratase HadC: MALV_24900; meromycolic acid (3R)-3-hydroxyacyl-[acyl-carrier protein] dehydratase HadD: MALV_27400.
19) Ultra-long-chain di-unsaturated trans-2-enoyl-[acyl-carrier protein] => Ultra-long-chain di-unsaturated acyl-[acyl-carrier protein]. Ultra-long-chain di-unsaturated acyl-[acyl-carrier protein] + NAD+ <=> Ultra-long-chain di-unsaturated trans-2-enoyl-[acyl-carrier protein] + NADH + H+ (R13273, EC 1.3.1.118). Catalysed by meromycolic acid enoyl-[acyl-carrier protein] reductase: inhA.

## Further reactions
  Trehalose dimycolate => Mycolic acid. Trehalose dimycolate + H2O <=> Mycolic acid + Trehalose monomycolate (R13279). Catalysed by trehalose dimycolate hydrolase: MALV_23450; trehalose dimycolate hydrolase: MALV_17890.
  Apo-[acyl-carrier protein] => Acyl-carrier protein. CoA + Apo-[acyl-carrier protein] <=> Adenosine 3',5'-bisphosphate + Acyl-carrier protein (R01625, EC 2.7.8.7). Catalysed by holo-[acyl-carrier protein] synthase: acpS (MALV_53750); enterobactin synthetase component D / holo-[acyl-carrier protein] synthase: MALV_13770.

## Other genes on the map
  MALV_27210: putative acyl-[acyl-carrier protein] desaturase [K03921; EC 1.14.19.2, 1.14.19.11, 1.14.19.26]
  MALV_39100: putative acyl-[acyl-carrier protein] desaturase [K03921; EC 1.14.19.2, 1.14.19.11, 1.14.19.26]
  MALV_43500: putative acyl-[acyl-carrier protein] desaturase [K03921; EC 1.14.19.2, 1.14.19.11, 1.14.19.26]
  MALV_44260: acyl-ACP desaturase [K03921; EC 1.14.19.2, 1.14.19.11, 1.14.19.26]
  MALV_48340: acyl-ACP desaturase [K03922; EC 1.14.19.2, 1.14.19.-]
  MALV_27710: mycolic acid methyltransferase UmaA [K26590; EC 2.1.1.-]

## Modules complete in this genome
  Mycolic acid biosynthesis, meromycolic acid + alpha-carboxyacyl-CoA + trehalose => TMM => TDM/mAGP/GMM (M00887)
